Organism: Hordeum vulgare
Source: MapMan bin assignment (PLAZA 5.0)

Genes assigned to this bin (1):
- Horvu_MOREX_4H01G059000

MapMan bin: RNA processing > pre-mRNA splicing > intron-lariat-RNA degrading > intron-lariat-RNA degrading enzyme (DBR1)
Identifier: 16.2.8.1
Parent bin: RNA processing > pre-mRNA splicing > intron-lariat-RNA degrading
